L-tryptophan biosynthesis in Botryotinia convoluta

Class: Amino-acid biosynthesis. Proteins placed by automatic annotation (unreviewed entries).

Sub-pathway: L-tryptophan from chorismate
Step 4 of 5: indole-3-glycerol-phosphate synthase (EC 4.1.1.48); phosphoribosylanthranilate isomerase (EC 5.3.1.24); anthranilate synthase (EC 4.1.3.27). Genes: BCON_0340g00070 (A0A4Z1HAT0)
  1-(2-carboxyphenylamino)-1-deoxy-D-ribulose 5-phosphate + H(+) = (1S,2R)-1-C-(indol-3-yl)glycerol 3-phosphate + CO2 + H2O [RHEA:23476]
  N-(5-phospho-beta-D-ribosyl)anthranilate = 1-(2-carboxyphenylamino)-1-deoxy-D-ribulose 5-phosphate [RHEA:21540]
  chorismate + L-glutamine = anthranilate + pyruvate + L-glutamate + H(+) [RHEA:21732]
Step 5 of 5: tryptophan synthase (EC 4.2.1.20). Genes: BCON_0328g00030 (A0A4Z1HN72)
  (1S,2R)-1-C-(indol-3-yl)glycerol 3-phosphate + L-serine = D-glyceraldehyde 3-phosphate + L-tryptophan + H2O [RHEA:10532]

Not placed at a step:
Other members. Genes: BCON_0230g00200 (A0A4Z1HVM4)
